Organism: Streptomyces reniochalinae. Proteins placed by automatic annotation (unreviewed entries).

Sub-pathway: spermidine from putrescine
Step 1 of 1: spermidine synthase (EC 2.5.1.16). Genes: speE (DQ392_02850, A0A367F341)
  S-adenosyl 3-(methylsulfanyl)propylamine + putrescine = S-methyl-5'-thioadenosine + spermidine + H(+) [RHEA:12721]

Pathway: spermidine biosynthesis (amine and polyamine biosynthesis) in Streptomyces reniochalinae.
